Organism: Mus musculus (translated from human by orthology)

Regulation collected from pathway and interaction resources:
Foxp3 (Forkhead box protein P3) regulates transcription of [this gene product] [HTRIdb; PMID 20554955]

Target: Lysmd2
Identifier: G3X915